A KEGG organism pathway
Organism: Zalophus californianus (California sea lion) (Eukaryotes > Animals > Mammals > Carnivora)
The steps and any description are KEGG's general ones. This genome's genes are matched to them by orthology.

[Interactions and regulation (reference wiring, genes placed by orthology)]
CACNA1G/CACNA1H/CACNA1I is linked to TRPC1/TRPC4/TRPC5 (relation type not given).
GABBR1/GABBR2 is linked to KCNJ11 group (KCNJ11, KCNJ3, KCNJ6, KCNJ9, KCNJ5) (relation type not given).
Estradiol-17beta is linked to KISS1 (relation type not given).
KISS1 is linked to KISS1R (relation type not given).
KISS1R is linked to GNAQ/GNA11, PIK3R3 group (PIK3R3, PIK3R2, PIK3R1, PIK3CB, PIK3CA, PIK3CD) and ARRB1/ARRB2 (relation type not given).
GNAQ/GNA11 is linked to PLCB2 group (PLCB2, PLCB3, PLCB1, PLCB4) (relation type not given).
PLCB2 group is linked to Diacylglycerol and D-myo-Inositol 1,4,5-trisphosphate (relation type not given).
Diacylglycerol is linked to PRKCA/PRKCB/PRKCG, TRPC1/TRPC4/TRPC5 and KCNJ11 group (relation type not given).
PRKCA/PRKCB/PRKCG is linked to HRAS/KRAS/NRAS and KCNN1 group (KCNN1, KCNN2, KCNN3, KCNN4) (relation type not given).
HRAS/KRAS/NRAS is linked to RAF1 (relation type not given).
RAF1 is linked to MAP2K1/MAP2K2 (relation type not given).
MAP2K1/MAP2K2 is linked to MAPK1/MAPK3 (relation type not given).
MAPK1/MAPK3 is linked to GNRH1/GNRH2 (relation type not given).
D-myo-Inositol 1,4,5-trisphosphate is linked to ITPR1/ITPR2/ITPR3 (relation type not given).
ITPR1/ITPR2/ITPR3 is linked to Calcium cation (relation type not given).
Calcium cation is linked to PRKCA/PRKCB/PRKCG (relation type not given).
ARRB1/ARRB2 is linked to MAPK1/MAPK3 (relation type not given).
PIK3R3 group is linked to AKT1/AKT3/AKT2 (relation type not given).
AKT1/AKT3/AKT2 is linked to GNRH1/GNRH2 (relation type not given).
Testosterone is linked to KISS1 (relation type not given).
Estradiol-17beta is linked to ESR2 and GPER1 (relation type not given).
ESR2 is linked to CACNA1G, CACNA1H and CACNA1I (relation type not given).

[Genes]
PIK3CB (113917022): phosphatidylinositol 4,5-bisphosphate 3-kinase catalytic subunit beta isoform isoform X1 [K00922; EC 2.7.1.153]
PIK3CA (113918898): phosphatidylinositol 4,5-bisphosphate 3-kinase catalytic subunit alpha isoform [K00922; EC 2.7.1.153]
PIK3CD (113924761): phosphatidylinositol 4,5-bisphosphate 3-kinase catalytic subunit delta isoform isoform X1 [K00922; EC 2.7.1.153]
PIK3R3 (113911688): phosphatidylinositol 3-kinase regulatory subunit gamma isoform X1 [K02649]
PIK3R2 (113917179): phosphatidylinositol 3-kinase regulatory subunit beta [K02649]
PIK3R1 (113928897): phosphatidylinositol 3-kinase regulatory subunit alpha isoform X1 [K02649]
PRKCA (113939477): protein kinase C alpha type isoform X1 [K02677; EC 2.7.11.13]
HRAS (113914876): GTPase HRas isoform X1 [K02833]
GPER1 (113931926): G-protein coupled estrogen receptor 1 [K04246]
RAF1 (113916244): RAF proto-oncogene serine/threonine-protein kinase isoform X1 [K04366; EC 2.7.11.1]
MAP2K1 (113908979): dual specificity mitogen-activated protein kinase kinase 1 isoform X1 [K04368; EC 2.7.12.2]
MAP2K2 (113917006): dual specificity mitogen-activated protein kinase kinase 2 isoform X1 [K04369; EC 2.7.12.2]
MAPK1 (113912320): mitogen-activated protein kinase 1 [K04371; EC 2.7.11.24]
MAPK3 (113933258): mitogen-activated protein kinase 3 [K04371; EC 2.7.11.24]
ARRB1 (113914038): beta-arrestin-1 isoform X1 [K04439]
ARRB2 (113939270): beta-arrestin-2 isoform X1 [K04439]
AKT1 (113910017): RAC-alpha serine/threonine-protein kinase isoform X1 [K04456; EC 2.7.11.1]
AKT3 (113932035): RAC-gamma serine/threonine-protein kinase isoform X1 [K04456; EC 2.7.11.1]
AKT2 (113935537): RAC-beta serine/threonine-protein kinase isoform X1 [K04456; EC 2.7.11.1]
GABBR1 (113927471): gamma-aminobutyric acid type B receptor subunit 1 isoform X1 [K04615]
GABBR2 (113935102): gamma-aminobutyric acid type B receptor subunit 2 [K04615]
GNAQ (113934691): guanine nucleotide-binding protein G(q) subunit alpha [K04634]
GNA11 (113917830): guanine nucleotide-binding protein subunit alpha-11 [K04635]
CACNA1C (113921757): LOW QUALITY PROTEIN: voltage-dependent L-type calcium channel subunit alpha-1C [K04850]
CACNA1D (113916795): voltage-dependent L-type calcium channel subunit alpha-1D isoform X2 [K04851]
CACNA1F (113931031): voltage-dependent L-type calcium channel subunit alpha-1F isoform X1 [K04853]
CACNA1G (113939343): voltage-dependent T-type calcium channel subunit alpha-1G isoform X1 [K04854]
CACNA1H (113933160): voltage-dependent T-type calcium channel subunit alpha-1H isoform X1 [K04855]
CACNA1I (113922869): voltage-dependent T-type calcium channel subunit alpha-1I [K04856]
CACNA1S (113932406): voltage-dependent L-type calcium channel subunit alpha-1S [K04857]
KCNN1 (113917573): potassium intermediate/small conductance calcium-activated channel subfamily N member 1 [K04942]
KCNN2 (113929116): potassium intermediate/small conductance calcium-activated channel subfamily N member 2 [K04943]
KCNN3 (113933349): potassium intermediate/small conductance calcium-activated channel subfamily N member 3 [K04944]
KCNN4 (113936609): potassium intermediate/small conductance calcium-activated channel subfamily N member 4 [K04945]
113922296: hyperpolarization activated cyclic nucleotide-gated potassium channel 1 [K04954]
HCN1 (113928383): hyperpolarization activated cyclic nucleotide-gated potassium channel 1 [K04954]
HCN2 (113916690): hyperpolarization activated cyclic nucleotide-gated potassium channel 2 [K04955]
HCN3 (113932064): hyperpolarization activated cyclic nucleotide-gated potassium channel 3 [K04956]
ITPR1 (113918169): inositol 1,4,5-trisphosphate receptor type 1 isoform X1 [K04958]
ITPR2 (113921922): inositol 1,4,5-trisphosphate receptor type 2 isoform X1 [K04959]
ITPR3 (113927035): inositol 1,4,5-trisphosphate receptor type 3 isoform X1 [K04960]
TRPC1 (113916933): short transient receptor potential channel 1 isoform X1 [K04964]
TRPC4 (113919669): transient receptor potential cation channel subfamily C member 4 [K04967]
TRPC5 (113931514): transient receptor potential cation channel subfamily C member 5 [K04968]
KCNJ3 (113920797): G protein-activated inward rectifier potassium channel 1 isoform X1 [K04997]
KCNJ5 (113914943): potassium inwardly-rectifying channel subfamily J member 5 [K04999]
KCNJ6 (113918449): G protein-activated inward rectifier potassium channel 2 [K05000]
KCNJ9 (113932920): potassium inwardly-rectifying channel subfamily J member 9 [K05002]
KCNJ11 (113913760): potassium inwardly-rectifying channel subfamily J member 11 [K05004]
GNRH1 (113925988): gonadotropin-releasing hormone [K05252]
GNRH2 (113938473): gonadotropin-releasing hormone [K05252]
PLCB2 (113909205): 1-phosphatidylinositol 4,5-bisphosphate phosphodiesterase beta-2 isoform X1 [K05858; EC 3.1.4.11]
PLCB3 (113915286): 1-phosphatidylinositol 4,5-bisphosphate phosphodiesterase beta-3 [K05858; EC 3.1.4.11]
PLCB1 (113937245): 1-phosphatidylinositol 4,5-bisphosphate phosphodiesterase beta-1 isoform X1 [K05858; EC 3.1.4.11]
PLCB4 (113937989): 1-phosphatidylinositol 4,5-bisphosphate phosphodiesterase beta-4 isoform X1 [K05858; EC 3.1.4.11]
SPP1 (113925290): osteopontin isoform X1 [K06250]
KRAS (113921792): GTPase KRas isoform X1 [K07827]
NRAS (113931879): GTPase NRas [K07828]
KISS1R (113918063): KISS1 receptor [K08374]
113936329: lutropin subunit beta [K08521]
CGA (113927097): glycoprotein hormones alpha chain [K08522]
ESR2 (113910468): estrogen receptor beta [K08551]
PRKCB (113932280): protein kinase C beta type isoform X1 [K19662; EC 2.7.11.13]
PRKCG (113935801): protein kinase C gamma type isoform X1 [K19663; EC 2.7.11.13]
KISS1 (113932626): metastasis-suppressor KiSS-1 [K23140]

This pathway is GnRH secretion - Zalophus californianus (California sea lion).
KEGG pathway zca04929
Class: Organismal Systems > Endocrine system
